Organism: Anser cygnoides. Proteins placed by automatic annotation (unreviewed entries).

Member: gluconokinase (EC 2.7.1.12). Genes: ENSACDG00005017865.1 (A0A8B9EPF2)
  D-gluconate + ATP = 6-phospho-D-gluconate + ADP + H(+) [RHEA:19433]

Pathway: D-gluconate degradation (carbohydrate acid metabolism) in Anser cygnoides.
